# Biotin metabolism - Nitrospira tepida
KEGG pathway nti00780
Organism: Nitrospira tepida (Prokaryotes > Bacteria > Nitrospirota > Nitrospira)
Projected from a reference pathway through KEGG orthologs, so not all of it need apply to this organism.
Class: Metabolism > Metabolism of cofactors and vitamins

Biotin (vitamin H or vitamin B7) is the essential cofactor of biotin-dependent carboxylases, such as pyruvate carboxylase and acetyl-CoA carboxylase. Mammals cannot synthesize biotin, while in bacteria, fungi, and plants it is synthesized from pimelate thioester through different pathways. In E. coli and many organisms, pimelate thioester is derived from malonyl-ACP. The pathway starts with the methylation to malonyl-ACP methyl ester, followed by the fatty acid chain elongation cycle to form pimeloyl-ACP methyl ester, which is then demethylated to form pimeloyl-ACP. Pimeloyl-ACP is converted to biotin through the final four steps in the biotin bicyclic ring assembly, which are conserved among biotin-producing organisms. In B. subtilis, biotin is derived from pimeloyl-ACP formed by oxidative cleavage of long-chain acyl-ACPs. Some bacteria synthesize biotin from pimeloyl-CoA derived from pimelate. Biotin is covalently attached to biotin-dependent carboxylase by biotin protein ligase, also known as holocarboxylase synthase in mammals, to form an active holocarboxylase. After degradation of the biotinylated carboxylase into biocytin, it is further degraded by biotinidase to release free biotin, which is recycled in holocarboxylase synthesis. Biotin is catabolized by beta-oxidation of the valeric acid side chain or oxidation of sulfur in the heterocyclic ring.

Pimeloyl-ACP biosynthesis, BioC-BioH pathway, malonyl-ACP => pimeloyl-ACP (module M00572, partly present):
1. Malonyl-[acyl-carrier protein] => Malonyl-[acp] methyl ester. Reaction R09543. No gene is listed for this step.
2. Malonyl-[acp] methyl ester => 3-Ketoglutaryl-[acp] methyl ester. Malonyl-[acp] methyl ester + Malonyl-[acyl-carrier protein] <=> 3-Ketoglutaryl-[acp] methyl ester + CO2 + Acyl-carrier protein (R10115, EC 2.3.1.179). Catalysed by 3-oxoacyl-[acyl-carrier-protein] synthase II: DNFV4_01077, DNFV4_02890, DNFV4_03399.
3. 3-Ketoglutaryl-[acp] methyl ester => 3-Hydroxyglutaryl-[acp] methyl ester. 3-Ketoglutaryl-[acp] methyl ester + NADPH + H+ <=> 3-Hydroxyglutaryl-[acp] methyl ester + NADP+ (R10116, EC 1.1.1.100). Catalysed by 3-oxoacyl-[acyl-carrier protein] reductase: DNFV4_01075, DNFV4_02844, DNFV4_03701.
4. 3-Hydroxyglutaryl-[acp] methyl ester => Enoylglutaryl-[acp] methyl ester. 3-Hydroxyglutaryl-[acp] methyl ester <=> Enoylglutaryl-[acp] methyl ester + H2O (R10117, EC 4.2.1.59). Catalysed by 3-hydroxyacyl-[acyl-carrier-protein] dehydratase: DNFV4_03141.
5. Enoylglutaryl-[acp] methyl ester => Glutaryl-[acp] methyl ester. Enoylglutaryl-[acp] methyl ester + NADPH + H+ <=> Glutaryl-[acp] methyl ester + NADP+ (R10118, EC 1.3.1.10). Catalysed by enoyl-[acyl-carrier protein] reductase I: DNFV4_00501.
6. Glutaryl-[acp] methyl ester => 3-Ketopimeloyl-[acp] methyl ester. Glutaryl-[acp] methyl ester + Malonyl-[acyl-carrier protein] <=> 3-Ketopimeloyl-[acp] methyl ester + CO2 + Acyl-carrier protein (R10119, EC 2.3.1.179). Catalysed by 3-oxoacyl-[acyl-carrier-protein] synthase II: DNFV4_01077, DNFV4_02890, DNFV4_03399.
7. 3-Ketopimeloyl-[acp] methyl ester => 3-Hydroxypimeloyl-[acp] methyl ester. 3-Ketopimeloyl-[acp] methyl ester + NADPH + H+ <=> 3-Hydroxypimeloyl-[acp] methyl ester + NADP+ (R10120, EC 1.1.1.100). Catalysed by 3-oxoacyl-[acyl-carrier protein] reductase: DNFV4_01075, DNFV4_02844, DNFV4_03701.
8. 3-Hydroxypimeloyl-[acp] methyl ester => Enoylpimeloyl-[acp] methyl ester. 3-Hydroxypimeloyl-[acp] methyl ester <=> Enoylpimeloyl-[acp] methyl ester + H2O (R10121, EC 4.2.1.59). Catalysed by 3-hydroxyacyl-[acyl-carrier-protein] dehydratase: DNFV4_03141.
9. Enoylpimeloyl-[acp] methyl ester => Pimeloyl-[acyl-carrier protein] methyl ester. Enoylpimeloyl-[acp] methyl ester + NADPH + H+ <=> Pimeloyl-[acyl-carrier protein] methyl ester + NADP+ (R10122, EC 1.3.1.10). Catalysed by enoyl-[acyl-carrier protein] reductase I: DNFV4_00501.
10. Pimeloyl-[acyl-carrier protein] methyl ester => Pimeloyl-[acyl-carrier protein]. Reaction R09725. No gene is listed for this step.

Biotin biosynthesis, pimeloyl-ACP/CoA => biotin (module M00123, partly present):
1. Pimeloyl-[acyl-carrier protein] => 8-Amino-7-oxononanoate. Reaction R10124. No gene is listed for this step.
2. New starting compound: Pimeloyl-CoA => 8-Amino-7-oxononanoate. Reaction R03210. No gene is listed for this step.
3. 8-Amino-7-oxononanoate => 7,8-Diaminononanoate. S-Adenosyl-L-methionine + 8-Amino-7-oxononanoate <=> S-Adenosyl-4-methylthio-2-oxobutanoate + 7,8-Diaminononanoate (R03231, EC 2.6.1.62). Catalysed by adenosylmethionine---8-amino-7-oxononanoate aminotransferase: DNFV4_02935.
4. 7,8-Diaminononanoate => Dethiobiotin. ATP + 7,8-Diaminononanoate + CO2 <=> ADP + Orthophosphate + Dethiobiotin (R03182, EC 6.3.3.3). Catalysed by dethiobiotin synthetase: DNFV4_02843.
5. Dethiobiotin => Biotin. Dethiobiotin + Sulfur donor + 2 S-Adenosyl-L-methionine + 2 e- + 2 H+ <=> Biotin + 2 L-Methionine + 2 5'-Deoxyadenosine (R01078, EC 2.8.1.6). Catalysed by biotin synthase: DNFV4_01370.

Further reactions:
* 8-Amino-7-(carboxyamino)nonanoate => Dethiobiotin. 8-Amino-7-(carboxyamino)nonanoate + ATP <=> Dethiobiotin + ADP + Orthophosphate (R12934, EC 6.3.3.3). Catalysed by dethiobiotin synthetase: DNFV4_02843.
* Biotin => Biotinyl-5'-AMP. ATP + Biotin <=> Diphosphate + Biotinyl-5'-AMP (R01074, EC 6.3.4.15). Catalysed by BirA family transcriptional regulator, biotin operon repressor / biotin---[acetyl-CoA-carboxylase] ligase: DNFV4_02199.
* Biotinyl-5'-AMP => Holo-[carboxylase]. Biotinyl-5'-AMP + Apo-[carboxylase] <=> AMP + Holo-[carboxylase] (R05145, EC 6.3.4.15). Catalysed by BirA family transcriptional regulator, biotin operon repressor / biotin---[acetyl-CoA-carboxylase] ligase: DNFV4_02199.
